Urea cycle in Bacteroides timonensis AP1
Subsystem of AGORA2 Bacteroides timonensis AP1, a genome-scale metabolic model of Bacteroides timonensis AP1, version 2.01. It holds 7 reactions and 7 genes.

- N(2)-acetyl-L-ornithine + H2O ⇌ Acetate + Ornithine in the cytosol. Acetylornithine deacetylase, reversible (EC 3.5.1.14, 3.5.1.16), encoded by g.207957.CDS.986 or g.207957.CDS.4805.
- L-citrulline + H2O + 2 H+ ⇌ CO2 + Ammonium + Ornithine in the cytosol. L Citrulline N5 carbamoyldihydrolase, encoded by g.207957.CDS.4792.
- H+ + Ornithine → CO2 + Putrescine in the cytosol. Ornithine Decarboxylase (EC 4.1.1.17), encoded by g.207957.CDS.5340.
- 2-acetamido-5-oxopentanoate + NADP+ + phosphate ⇌ N-acetyl-L-gamma-glutamyl phosphate(3-) + H+ + NADPH in the cytosol. N-acetyl-g-glutamyl-phosphate reductase (EC 1.2.1.38), encoded by g.207957.CDS.3463.
- L-arginine + H2O → Ornithine + Urea in the cytosol. Arginase (EC 3.5.3.1), encoded by g.207957.CDS.5145.
- L-Glutamate 5-semialdehyde → 1-Pyrroline-5-carboxylate + H2O + H+ in the cytosol. L-Glutamate 5-Semialdehyde Dehydratase (Spontaneous), no gene assigned.
- 2-oxoglutaramate + H2O → 2-Oxoglutarate + Ammonium in the cytosol. 2-Oxoglutaramate Amidohydrolase (EC 3.5.1.111, 3.5.1.3), encoded by g.207957.CDS.912.